L-proline degradation into L-glutamate in Trinickia dabaoshanensis

Class: Amino-acid degradation. Proteins placed by automatic annotation (unreviewed entries).

Sub-pathway: L-glutamate from L-proline
Step 2 of 2: L-glutamate gamma-semialdehyde dehydrogenase (EC 1.2.1.88); proline dehydrogenase (EC 1.5.5.2). Genes: putA (C0Z18_04895, A0A2N7VZS7)
  L-glutamate 5-semialdehyde + NAD(+) + H2O = L-glutamate + NADH + 2 H(+) [RHEA:30235]
  L-proline + a quinone = (S)-1-pyrroline-5-carboxylate + a quinol + H(+) [RHEA:23784]
